Organism: Quercus lobata
Source: MapMan bin assignment (PLAZA 5.0)

Genes assigned to this bin (3):
- LOC115981522 (probable UDP-N-acetylglucosamine--peptide N-acetylglucosaminyltransferase SEC)
- QL06p027597
- QL06p027608

MapMan bin: Protein modification > glycosylation > O-linked glycosylation > serine/threonine O-linked glycosylation > N-acetylglucosamine transferase (SEC)
Identifier: 18.1.2.2.2
Parent bin: Protein modification > glycosylation > O-linked glycosylation > serine/threonine O-linked glycosylation
